# Glutathione metabolism - Neorickettsia findlayensis
KEGG pathway nef00480
Organism: Neorickettsia findlayensis (Prokaryotes > Bacteria > Alphaproteobacteria > Neorickettsia)
Derived from the reference map by orthology, which does not show that the pathway is active here.
Class: Metabolism > Metabolism of other amino acids

[Glutathione biosynthesis, glutamate => glutathione (module M00118, complete in this genome)]
(1) L-Glutamate => gamma-L-Glutamyl-L-cysteine. ATP + L-Glutamate + L-Cysteine <=> ADP + Orthophosphate + gamma-L-Glutamyl-L-cysteine (R00894, EC 6.3.2.2). Catalysed by glutamate---cysteine ligase: gshA (GP480_01245).
(2) gamma-L-Glutamyl-L-cysteine => Glutathione. ATP + gamma-L-Glutamyl-L-cysteine + Glycine <=> ADP + Orthophosphate + Glutathione (R00497, EC 6.3.2.3). Catalysed by glutathione synthase: GP480_00700.

[Further reactions]
Cys-Gly => Glycine + L-Cysteine. Cys-Gly + H2O <=> L-Cysteine + Glycine (R00899, EC 3.4.11.1). Catalysed by leucyl aminopeptidase: GP480_01900.
R-S-Cysteinylglycine => S-Substituted L-cysteine + Glycine. R-S-Cysteinylglycine + H2O <=> S-Substituted L-cysteine + Glycine (R04951, EC 3.4.11.1). Catalysed by leucyl aminopeptidase: GP480_01900.
NADP+ => NADPH. Isocitrate + NADP+ <=> 2-Oxoglutarate + CO2 + NADPH + H+ (R00267, EC 1.1.1.42). Catalysed by isocitrate dehydrogenase: icd (GP480_00645).

[Modules complete in this genome]
Glutathione biosynthesis, glutamate => glutathione (M00118)
